# RNA degradation - Pseudarthrobacter oxydans
KEGG pathway pok03018
Organism: Pseudarthrobacter oxydans (Prokaryotes > Bacteria > Actinomycetota > Pseudarthrobacter)
Derived from the reference map by orthology, which does not show that the pathway is active here.
Class: Genetic Information Processing > Folding, sorting and degradation

Genes
SMD14_11635: Rne/Rng family ribonuclease [K08300; EC 3.1.26.12]
eno (SMD14_06100): phosphopyruvate hydratase [K01689; EC 4.2.1.11]
SMD14_07365: polyribonucleotide nucleotidyltransferase [K00962; EC 2.7.7.8]
SMD14_14840: DEAD/DEAH box helicase [K05592; EC 5.6.2.7]
SMD14_03550: RecQ family ATP-dependent DNA helicase [K03654; EC 5.6.2.4]
SMD14_04550: RecQ family ATP-dependent DNA helicase [K03654; EC 5.6.2.4]
rho (SMD14_12695): transcription termination factor Rho [K03628]
SMD14_07445: ribonuclease J [K12574; EC 3.1.-.-]
SMD14_11295: Hsp70 family protein [K04043]
dnaK (SMD14_18785): molecular chaperone DnaK [K04043]
groL (SMD14_04015): chaperonin GroEL [K04077; EC 5.6.1.7]
groL (SMD14_14070): chaperonin GroEL [K04077; EC 5.6.1.7]
SMD14_14705: RNA degradosome polyphosphate kinase [K00937; EC 2.7.4.1]
SMD14_20170: CCA tRNA nucleotidyltransferase [K00974; EC 2.7.7.72, 3.1.3.-, 3.1.4.-]
